Organism: Magnolia biondii
Source: MapMan bin assignment (PLAZA 5.0)

Genes assigned to this bin (2):
- MBI17_g39341_MAGBIO
- MBI17_g46332_MAGBIO

MapMan bin: Cell cycle organisation > mitosis and meiosis > meiotic recombination > meiotic crossover > class I interference-sensitive crossover pathway > SHOC1-PTD heterodimer > endonuclease component SHOC1/ZIP2
Identifier: 13.3.5.5.1.4.2
Parent bin: Cell cycle organisation > mitosis and meiosis > meiotic recombination > meiotic crossover > class I interference-sensitive crossover pathway > SHOC1-PTD heterodimer
